Organism: Nodularia spumigena UHCC 0039, genome GCF_003054475.1 (Cyanobacteriota); 4 of 8 orthologous groups of one pathway present.

- PlsC, 1-acyl-sn-glycerol-3-phosphate acyltransferase (COG0204; EC 2.3.1.51): BMF81_RS02785 (WP_107805867.1, 309 aa), BMF81_RS05535 (WP_173403254.1, 468 aa), BMF81_RS09640 (WP_006194731.1, 250 aa), BMF81_RS09950 (WP_006195590.1, 280 aa), BMF81_RS11590 (WP_006197761.1, 241 aa), BMF81_RS11660 (WP_006197746.1, 212 aa), BMF81_RS18280 (WP_006198013.1, 348 aa)
- CdsA, CDP-diglyceride synthetase (COG0575; EC 2.7.7.41): BMF81_RS10685 (WP_017803826.1, 298 aa)
- Cls, Phosphatidylserine/phosphatidylglycerophosphate/cardiolipin synthase (COG1502; EC 2.7.8.8): BMF81_RS13410 (WP_006195149.1, 541 aa)
- PgsA, Phosphatidylglycerophosphate synthase (COG0558; EC 2.7.8.5): BMF81_RS11840 (WP_006197983.1, 171 aa)
Not found in this genome: PlsB (COG2937), Psd (COG0688), PgpA (COG1267), PgpB (COG0671)

Pathway or system: Phospholipid biosynthesis.
